# Sme2.5_10584.1_g00003.1 targets (part 1 of 2)

Organism: Solanum melongena
Source: PlantRegMap
Method: promoter scan with the factor's binding motif, no further support

Genes with the motif in their promoter (2035):
Sme2.5_00001.1_g00013.1, Sme2.5_00001.1_g00021.1, Sme2.5_00001.1_g00026.1, Sme2.5_00001.1_g00029.1, Sme2.5_00001.1_g00030.1, Sme2.5_00001.1_g00043.1, Sme2.5_00002.1_g00025.1, Sme2.5_00002.1_g00028.1, Sme2.5_00003.1_g00005.1, Sme2.5_00003.1_g00058.1, Sme2.5_00004.1_g00010.1, Sme2.5_00004.1_g00034.1, Sme2.5_00006.1_g00003.1, Sme2.5_00006.1_g00014.1, Sme2.5_00006.1_g00031.1, Sme2.5_00006.1_g00032.1, Sme2.5_00007.1_g00017.1, Sme2.5_00007.1_g00023.1, Sme2.5_00008.1_g00029.1, Sme2.5_00010.1_g00030.1, Sme2.5_00010.1_g00031.1, Sme2.5_00011.1_g00017.1, Sme2.5_00011.1_g00040.1, Sme2.5_00013.1_g00021.1, Sme2.5_00013.1_g00033.1,
Sme2.5_00013.1_g00035.1, Sme2.5_00013.1_g00038.1, Sme2.5_00014.1_g00016.1, Sme2.5_00015.1_g00022.1, Sme2.5_00016.1_g00020.1, Sme2.5_00016.1_g00021.1, Sme2.5_00016.1_g00022.1, Sme2.5_00017.1_g00027.1, Sme2.5_00017.1_g00050.1, Sme2.5_00018.1_g00033.1, Sme2.5_00021.1_g00023.1, Sme2.5_00022.1_g00011.1, Sme2.5_00022.1_g00012.1, Sme2.5_00026.1_g00002.1, Sme2.5_00026.1_g00004.1, Sme2.5_00026.1_g00026.1, Sme2.5_00029.1_g00003.1, Sme2.5_00029.1_g00026.1, Sme2.5_00029.1_g00034.1, Sme2.5_00030.1_g00015.1, Sme2.5_00032.1_g00007.1, Sme2.5_00033.1_g00025.1, Sme2.5_00033.1_g00027.1, Sme2.5_00036.1_g00028.1, Sme2.5_00036.1_g00030.1,
Sme2.5_00037.1_g00022.1, Sme2.5_00038.1_g00005.1, Sme2.5_00038.1_g00007.1, Sme2.5_00038.1_g00013.1, Sme2.5_00039.1_g00006.1, Sme2.5_00041.1_g00029.1, Sme2.5_00041.1_g00030.1, Sme2.5_00043.1_g00004.1, Sme2.5_00044.1_g00027.1, Sme2.5_00049.1_g00007.1, Sme2.5_00049.1_g00008.1, Sme2.5_00049.1_g00013.1, Sme2.5_00054.1_g00005.1, Sme2.5_00054.1_g00023.1, Sme2.5_00057.1_g00005.1, Sme2.5_00057.1_g00013.1, Sme2.5_00057.1_g00025.1, Sme2.5_00058.1_g00003.1, Sme2.5_00058.1_g00014.1, Sme2.5_00058.1_g00016.1, Sme2.5_00058.1_g00017.1, Sme2.5_00058.1_g00025.1, Sme2.5_00059.1_g00016.1, Sme2.5_00060.1_g00002.1, Sme2.5_00062.1_g00015.1,
Sme2.5_00065.1_g00006.1, Sme2.5_00065.1_g00027.1, Sme2.5_00068.1_g00003.1, Sme2.5_00068.1_g00004.1, Sme2.5_00068.1_g00014.1, Sme2.5_00068.1_g00018.1, Sme2.5_00072.1_g00011.1, Sme2.5_00075.1_g00002.1, Sme2.5_00076.1_g00018.1, Sme2.5_00076.1_g00020.1, Sme2.5_00077.1_g00006.1, Sme2.5_00077.1_g00025.1, Sme2.5_00081.1_g00007.1, Sme2.5_00081.1_g00012.1, Sme2.5_00082.1_g00001.1, Sme2.5_00082.1_g00002.1, Sme2.5_00082.1_g00027.1, Sme2.5_00085.1_g00002.1, Sme2.5_00085.1_g00004.1, Sme2.5_00085.1_g00005.1, Sme2.5_00085.1_g00023.1, Sme2.5_00085.1_g00041.1, Sme2.5_00089.1_g00025.1, Sme2.5_00090.1_g00007.1, Sme2.5_00090.1_g00008.1,
Sme2.5_00094.1_g00001.1, Sme2.5_00094.1_g00017.1, Sme2.5_00095.1_g00016.1, Sme2.5_00095.1_g00017.1, Sme2.5_00096.1_g00002.1, Sme2.5_00098.1_g00016.1, Sme2.5_00098.1_g00022.1, Sme2.5_00099.1_g00008.1, Sme2.5_00100.1_g00007.1, Sme2.5_00100.1_g00016.1, Sme2.5_00101.1_g00005.1, Sme2.5_00103.1_g00026.1, Sme2.5_00104.1_g00001.1, Sme2.5_00104.1_g00007.1, Sme2.5_00104.1_g00011.1, Sme2.5_00108.1_g00015.1, Sme2.5_00108.1_g00016.1, Sme2.5_00109.1_g00019.1, Sme2.5_00110.1_g00004.1, Sme2.5_00110.1_g00009.1, Sme2.5_00112.1_g00002.1, Sme2.5_00112.1_g00021.1, Sme2.5_00113.1_g00006.1, Sme2.5_00115.1_g00004.1, Sme2.5_00115.1_g00006.1,
Sme2.5_00115.1_g00023.1, Sme2.5_00116.1_g00005.1, Sme2.5_00120.1_g00003.1, Sme2.5_00121.1_g00012.1, Sme2.5_00123.1_g00013.1, Sme2.5_00125.1_g00003.1, Sme2.5_00125.1_g00007.1, Sme2.5_00125.1_g00018.1, Sme2.5_00131.1_g00009.1, Sme2.5_00132.1_g00011.1, Sme2.5_00135.1_g00010.1, Sme2.5_00139.1_g00013.1, Sme2.5_00141.1_g00001.1, Sme2.5_00141.1_g00007.1, Sme2.5_00142.1_g00007.1, Sme2.5_00146.1_g00005.1, Sme2.5_00153.1_g00006.1, Sme2.5_00154.1_g00009.1, Sme2.5_00157.1_g00001.1, Sme2.5_00157.1_g00002.1, Sme2.5_00159.1_g00006.1, Sme2.5_00159.1_g00007.1, Sme2.5_00162.1_g00001.1, Sme2.5_00162.1_g00005.1, Sme2.5_00162.1_g00008.1,
Sme2.5_00168.1_g00011.1, Sme2.5_00171.1_g00011.1, Sme2.5_00172.1_g00011.1, Sme2.5_00173.1_g00011.1, Sme2.5_00173.1_g00015.1, Sme2.5_00175.1_g00018.1, Sme2.5_00176.1_g00016.1, Sme2.5_00181.1_g00014.1, Sme2.5_00182.1_g00029.1, Sme2.5_00183.1_g00007.1, Sme2.5_00183.1_g00016.1, Sme2.5_00187.1_g00001.1, Sme2.5_00188.1_g00009.1, Sme2.5_00188.1_g00026.1, Sme2.5_00190.1_g00009.1, Sme2.5_00190.1_g00015.1, Sme2.5_00191.1_g00013.1, Sme2.5_00192.1_g00015.1, Sme2.5_00195.1_g00007.1, Sme2.5_00204.1_g00002.1, Sme2.5_00208.1_g00015.1, Sme2.5_00213.1_g00001.1, Sme2.5_00213.1_g00002.1, Sme2.5_00215.1_g00001.1, Sme2.5_00216.1_g00017.1,
Sme2.5_00224.1_g00004.1, Sme2.5_00224.1_g00008.1, Sme2.5_00225.1_g00017.1, Sme2.5_00229.1_g00001.1, Sme2.5_00229.1_g00010.1, Sme2.5_00230.1_g00008.1, Sme2.5_00232.1_g00009.1, Sme2.5_00234.1_g00006.1, Sme2.5_00235.1_g00006.1, Sme2.5_00235.1_g00007.1, Sme2.5_00235.1_g00008.1, Sme2.5_00236.1_g00017.1, Sme2.5_00236.1_g00018.1, Sme2.5_00237.1_g00005.1, Sme2.5_00237.1_g00007.1, Sme2.5_00237.1_g00012.1, Sme2.5_00237.1_g00016.1, Sme2.5_00239.1_g00005.1, Sme2.5_00245.1_g00002.1, Sme2.5_00250.1_g00017.1, Sme2.5_00255.1_g00015.1, Sme2.5_00264.1_g00011.1, Sme2.5_00267.1_g00015.1, Sme2.5_00268.1_g00006.1, Sme2.5_00268.1_g00007.1,
Sme2.5_00269.1_g00010.1, Sme2.5_00269.1_g00012.1, Sme2.5_00271.1_g00014.1, Sme2.5_00272.1_g00002.1, Sme2.5_00280.1_g00008.1, Sme2.5_00280.1_g00017.1, Sme2.5_00281.1_g00004.1, Sme2.5_00284.1_g00010.1, Sme2.5_00286.1_g00015.1, Sme2.5_00286.1_g00024.1, Sme2.5_00287.1_g00010.1, Sme2.5_00291.1_g00017.1, Sme2.5_00293.1_g00003.1, Sme2.5_00293.1_g00006.1, Sme2.5_00295.1_g00004.1, Sme2.5_00296.1_g00003.1, Sme2.5_00296.1_g00008.1, Sme2.5_00297.1_g00001.1, Sme2.5_00299.1_g00004.1, Sme2.5_00299.1_g00005.1, Sme2.5_00299.1_g00009.1, Sme2.5_00299.1_g00016.1, Sme2.5_00302.1_g00008.1, Sme2.5_00309.1_g00015.1, Sme2.5_00310.1_g00004.1,
Sme2.5_00310.1_g00005.1, Sme2.5_00310.1_g00015.1, Sme2.5_00311.1_g00002.1, Sme2.5_00319.1_g00010.1, Sme2.5_00319.1_g00011.1, Sme2.5_00321.1_g00019.1, Sme2.5_00323.1_g00003.1, Sme2.5_00325.1_g00004.1, Sme2.5_00325.1_g00006.1, Sme2.5_00325.1_g00007.1, Sme2.5_00328.1_g00014.1, Sme2.5_00331.1_g00011.1, Sme2.5_00335.1_g00011.1, Sme2.5_00338.1_g00007.1, Sme2.5_00339.1_g00001.1, Sme2.5_00344.1_g00004.1, Sme2.5_00348.1_g00014.1, Sme2.5_00351.1_g00006.1, Sme2.5_00359.1_g00003.1, Sme2.5_00374.1_g00013.1, Sme2.5_00381.1_g00008.1, Sme2.5_00381.1_g00012.1, Sme2.5_00381.1_g00016.1, Sme2.5_00382.1_g00008.1, Sme2.5_00383.1_g00008.1,
Sme2.5_00383.1_g00020.1, Sme2.5_00388.1_g00007.1, Sme2.5_00388.1_g00015.1, Sme2.5_00388.1_g00016.1, Sme2.5_00388.1_g00017.1, Sme2.5_00395.1_g00019.1, Sme2.5_00396.1_g00006.1, Sme2.5_00396.1_g00025.1, Sme2.5_00397.1_g00001.1, Sme2.5_00401.1_g00019.1, Sme2.5_00402.1_g00001.1, Sme2.5_00410.1_g00004.1, Sme2.5_00411.1_g00001.1, Sme2.5_00413.1_g00003.1, Sme2.5_00414.1_g00012.1, Sme2.5_00416.1_g00004.1, Sme2.5_00417.1_g00013.1, Sme2.5_00419.1_g00010.1, Sme2.5_00420.1_g00012.1, Sme2.5_00420.1_g00021.1, Sme2.5_00422.1_g00004.1, Sme2.5_00422.1_g00026.1, Sme2.5_00423.1_g00016.1, Sme2.5_00423.1_g00017.1, Sme2.5_00423.1_g00018.1,
Sme2.5_00426.1_g00005.1, Sme2.5_00426.1_g00008.1, Sme2.5_00429.1_g00006.1, Sme2.5_00429.1_g00007.1, Sme2.5_00431.1_g00005.1, Sme2.5_00432.1_g00006.1, Sme2.5_00433.1_g00010.1, Sme2.5_00433.1_g00015.1, Sme2.5_00434.1_g00010.1, Sme2.5_00435.1_g00010.1, Sme2.5_00439.1_g00007.1, Sme2.5_00439.1_g00008.1, Sme2.5_00439.1_g00009.1, Sme2.5_00439.1_g00012.1, Sme2.5_00441.1_g00010.1, Sme2.5_00441.1_g00016.1, Sme2.5_00446.1_g00015.1, Sme2.5_00446.1_g00025.1, Sme2.5_00450.1_g00016.1, Sme2.5_00453.1_g00010.1, Sme2.5_00456.1_g00005.1, Sme2.5_00457.1_g00009.1, Sme2.5_00460.1_g00013.1, Sme2.5_00464.1_g00008.1, Sme2.5_00464.1_g00009.1,
Sme2.5_00468.1_g00022.1, Sme2.5_00468.1_g00027.1, Sme2.5_00469.1_g00014.1, Sme2.5_00474.1_g00004.1, Sme2.5_00478.1_g00009.1, Sme2.5_00480.1_g00012.1, Sme2.5_00492.1_g00007.1, Sme2.5_00492.1_g00009.1, Sme2.5_00493.1_g00004.1, Sme2.5_00496.1_g00010.1, Sme2.5_00496.1_g00011.1, Sme2.5_00497.1_g00004.1, Sme2.5_00497.1_g00005.1, Sme2.5_00499.1_g00021.1, Sme2.5_00499.1_g00022.1, Sme2.5_00502.1_g00001.1, Sme2.5_00502.1_g00010.1, Sme2.5_00504.1_g00001.1, Sme2.5_00504.1_g00002.1, Sme2.5_00505.1_g00016.1, Sme2.5_00513.1_g00004.1, Sme2.5_00513.1_g00010.1, Sme2.5_00514.1_g00003.1, Sme2.5_00514.1_g00015.1, Sme2.5_00515.1_g00003.1,
Sme2.5_00525.1_g00002.1, Sme2.5_00525.1_g00007.1, Sme2.5_00528.1_g00019.1, Sme2.5_00528.1_g00020.1, Sme2.5_00529.1_g00003.1, Sme2.5_00531.1_g00003.1, Sme2.5_00531.1_g00017.1, Sme2.5_00538.1_g00004.1, Sme2.5_00541.1_g00009.1, Sme2.5_00543.1_g00011.1, Sme2.5_00544.1_g00009.1, Sme2.5_00547.1_g00014.1, Sme2.5_00549.1_g00003.1, Sme2.5_00549.1_g00010.1, Sme2.5_00555.1_g00008.1, Sme2.5_00556.1_g00010.1, Sme2.5_00562.1_g00008.1, Sme2.5_00563.1_g00020.1, Sme2.5_00564.1_g00007.1, Sme2.5_00565.1_g00005.1, Sme2.5_00577.1_g00012.1, Sme2.5_00579.1_g00002.1, Sme2.5_00579.1_g00003.1, Sme2.5_00580.1_g00003.1, Sme2.5_00581.1_g00004.1,
Sme2.5_00581.1_g00006.1, Sme2.5_00583.1_g00001.1, Sme2.5_00584.1_g00006.1, Sme2.5_00584.1_g00017.1, Sme2.5_00588.1_g00005.1, Sme2.5_00588.1_g00006.1, Sme2.5_00589.1_g00008.1, Sme2.5_00589.1_g00012.1, Sme2.5_00590.1_g00001.1, Sme2.5_00603.1_g00021.1, Sme2.5_00604.1_g00011.1, Sme2.5_00621.1_g00010.1, Sme2.5_00631.1_g00003.1, Sme2.5_00632.1_g00006.1, Sme2.5_00632.1_g00015.1, Sme2.5_00637.1_g00007.1, Sme2.5_00646.1_g00002.1, Sme2.5_00646.1_g00003.1, Sme2.5_00646.1_g00017.1, Sme2.5_00648.1_g00017.1, Sme2.5_00652.1_g00016.1, Sme2.5_00653.1_g00019.1, Sme2.5_00657.1_g00008.1, Sme2.5_00671.1_g00014.1, Sme2.5_00673.1_g00005.1,
Sme2.5_00673.1_g00013.1, Sme2.5_00675.1_g00005.1, Sme2.5_00676.1_g00008.1, Sme2.5_00676.1_g00011.1, Sme2.5_00681.1_g00016.1, Sme2.5_00683.1_g00012.1, Sme2.5_00685.1_g00006.1, Sme2.5_00687.1_g00020.1, Sme2.5_00690.1_g00003.1, Sme2.5_00691.1_g00004.1, Sme2.5_00697.1_g00003.1, Sme2.5_00711.1_g00016.1, Sme2.5_00712.1_g00010.1, Sme2.5_00713.1_g00001.1, Sme2.5_00720.1_g00003.1, Sme2.5_00722.1_g00001.1, Sme2.5_00726.1_g00011.1, Sme2.5_00730.1_g00012.1, Sme2.5_00731.1_g00003.1, Sme2.5_00733.1_g00008.1, Sme2.5_00740.1_g00007.1, Sme2.5_00745.1_g00012.1, Sme2.5_00746.1_g00009.1, Sme2.5_00748.1_g00010.1, Sme2.5_00753.1_g00011.1,
Sme2.5_00754.1_g00012.1, Sme2.5_00758.1_g00003.1, Sme2.5_00759.1_g00011.1, Sme2.5_00761.1_g00013.1, Sme2.5_00768.1_g00009.1, Sme2.5_00769.1_g00003.1, Sme2.5_00776.1_g00005.1, Sme2.5_00776.1_g00012.1, Sme2.5_00779.1_g00003.1, Sme2.5_00779.1_g00008.1, Sme2.5_00779.1_g00013.1, Sme2.5_00785.1_g00001.1, Sme2.5_00785.1_g00005.1, Sme2.5_00788.1_g00001.1, Sme2.5_00788.1_g00002.1, Sme2.5_00789.1_g00005.1, Sme2.5_00789.1_g00021.1, Sme2.5_00791.1_g00003.1, Sme2.5_00792.1_g00006.1, Sme2.5_00804.1_g00013.1, Sme2.5_00804.1_g00016.1, Sme2.5_00810.1_g00028.1, Sme2.5_00810.1_g00029.1, Sme2.5_00813.1_g00006.1, Sme2.5_00817.1_g00008.1,
Sme2.5_00819.1_g00005.1, Sme2.5_00829.1_g00007.1, Sme2.5_00830.1_g00012.1, Sme2.5_00834.1_g00006.1, Sme2.5_00834.1_g00010.1, Sme2.5_00835.1_g00007.1, Sme2.5_00837.1_g00007.1, Sme2.5_00842.1_g00001.1, Sme2.5_00842.1_g00002.1, Sme2.5_00844.1_g00013.1, Sme2.5_00846.1_g00008.1, Sme2.5_00855.1_g00003.1, Sme2.5_00862.1_g00011.1, Sme2.5_00886.1_g00006.1, Sme2.5_00899.1_g00007.1, Sme2.5_00917.1_g00005.1, Sme2.5_00918.1_g00002.1, Sme2.5_00922.1_g00007.1, Sme2.5_00926.1_g00011.1, Sme2.5_00928.1_g00008.1, Sme2.5_00928.1_g00017.1, Sme2.5_00928.1_g00018.1, Sme2.5_00929.1_g00002.1, Sme2.5_00930.1_g00002.1, Sme2.5_00931.1_g00002.1,
Sme2.5_00931.1_g00006.1, Sme2.5_00935.1_g00009.1, Sme2.5_00935.1_g00014.1, Sme2.5_00940.1_g00013.1, Sme2.5_00943.1_g00005.1, Sme2.5_00944.1_g00003.1, Sme2.5_00944.1_g00006.1, Sme2.5_00944.1_g00010.1, Sme2.5_00950.1_g00008.1, Sme2.5_00950.1_g00012.1, Sme2.5_00954.1_g00007.1, Sme2.5_00955.1_g00001.1, Sme2.5_00955.1_g00004.1, Sme2.5_00968.1_g00004.1, Sme2.5_00968.1_g00010.1, Sme2.5_00971.1_g00020.1, Sme2.5_00979.1_g00008.1, Sme2.5_00984.1_g00008.1, Sme2.5_00984.1_g00010.1, Sme2.5_00984.1_g00011.1, Sme2.5_00985.1_g00008.1, Sme2.5_00986.1_g00006.1, Sme2.5_00991.1_g00005.1, Sme2.5_00992.1_g00026.1, Sme2.5_00999.1_g00002.1,
Sme2.5_00999.1_g00010.1, Sme2.5_00999.1_g00012.1, Sme2.5_00999.1_g00013.1, Sme2.5_01002.1_g00004.1, Sme2.5_01011.1_g00004.1, Sme2.5_01013.1_g00012.1, Sme2.5_01022.1_g00002.1, Sme2.5_01023.1_g00006.1, Sme2.5_01023.1_g00007.1, Sme2.5_01024.1_g00005.1, Sme2.5_01025.1_g00009.1, Sme2.5_01027.1_g00002.1, Sme2.5_01033.1_g00005.1, Sme2.5_01039.1_g00006.1, Sme2.5_01040.1_g00009.1, Sme2.5_01040.1_g00010.1, Sme2.5_01044.1_g00004.1, Sme2.5_01044.1_g00005.1, Sme2.5_01050.1_g00003.1, Sme2.5_01054.1_g00005.1, Sme2.5_01055.1_g00003.1, Sme2.5_01056.1_g00002.1, Sme2.5_01056.1_g00009.1, Sme2.5_01057.1_g00010.1, Sme2.5_01059.1_g00013.1,
Sme2.5_01060.1_g00008.1, Sme2.5_01066.1_g00007.1, Sme2.5_01068.1_g00005.1, Sme2.5_01069.1_g00011.1, Sme2.5_01071.1_g00011.1, Sme2.5_01076.1_g00003.1, Sme2.5_01080.1_g00003.1, Sme2.5_01081.1_g00004.1, Sme2.5_01082.1_g00008.1, Sme2.5_01083.1_g00002.1, Sme2.5_01091.1_g00013.1, Sme2.5_01098.1_g00009.1, Sme2.5_01103.1_g00003.1, Sme2.5_01103.1_g00005.1, Sme2.5_01105.1_g00009.1, Sme2.5_01113.1_g00007.1, Sme2.5_01115.1_g00009.1, Sme2.5_01126.1_g00001.1, Sme2.5_01129.1_g00003.1, Sme2.5_01130.1_g00013.1, Sme2.5_01135.1_g00001.1, Sme2.5_01140.1_g00005.1, Sme2.5_01140.1_g00006.1, Sme2.5_01143.1_g00007.1, Sme2.5_01148.1_g00001.1,
Sme2.5_01148.1_g00002.1, Sme2.5_01149.1_g00010.1, Sme2.5_01150.1_g00006.1, Sme2.5_01151.1_g00011.1, Sme2.5_01155.1_g00001.1, Sme2.5_01162.1_g00006.1, Sme2.5_01162.1_g00010.1, Sme2.5_01170.1_g00013.1, Sme2.5_01175.1_g00010.1, Sme2.5_01175.1_g00012.1, Sme2.5_01183.1_g00003.1, Sme2.5_01183.1_g00004.1, Sme2.5_01186.1_g00003.1, Sme2.5_01196.1_g00010.1, Sme2.5_01216.1_g00020.1, Sme2.5_01218.1_g00004.1, Sme2.5_01224.1_g00005.1, Sme2.5_01232.1_g00006.1, Sme2.5_01232.1_g00025.1, Sme2.5_01233.1_g00002.1, Sme2.5_01233.1_g00013.1, Sme2.5_01236.1_g00010.1, Sme2.5_01236.1_g00011.1, Sme2.5_01237.1_g00001.1, Sme2.5_01237.1_g00003.1,
Sme2.5_01254.1_g00004.1, Sme2.5_01264.1_g00006.1, Sme2.5_01267.1_g00003.1, Sme2.5_01281.1_g00005.1, Sme2.5_01284.1_g00008.1, Sme2.5_01284.1_g00012.1, Sme2.5_01286.1_g00003.1, Sme2.5_01286.1_g00004.1, Sme2.5_01292.1_g00007.1, Sme2.5_01301.1_g00002.1, Sme2.5_01301.1_g00007.1, Sme2.5_01304.1_g00004.1, Sme2.5_01323.1_g00003.1, Sme2.5_01323.1_g00004.1, Sme2.5_01323.1_g00005.1, Sme2.5_01326.1_g00001.1, Sme2.5_01326.1_g00005.1, Sme2.5_01328.1_g00009.1, Sme2.5_01335.1_g00008.1, Sme2.5_01338.1_g00007.1, Sme2.5_01339.1_g00006.1, Sme2.5_01341.1_g00003.1, Sme2.5_01347.1_g00011.1, Sme2.5_01347.1_g00015.1, Sme2.5_01355.1_g00010.1,
Sme2.5_01357.1_g00008.1, Sme2.5_01362.1_g00004.1, Sme2.5_01363.1_g00005.1, Sme2.5_01364.1_g00001.1, Sme2.5_01365.1_g00013.1, Sme2.5_01369.1_g00009.1, Sme2.5_01370.1_g00001.1, Sme2.5_01370.1_g00002.1, Sme2.5_01376.1_g00015.1, Sme2.5_01379.1_g00015.1, Sme2.5_01380.1_g00001.1, Sme2.5_01380.1_g00004.1, Sme2.5_01395.1_g00010.1, Sme2.5_01402.1_g00001.1, Sme2.5_01412.1_g00006.1, Sme2.5_01415.1_g00004.1, Sme2.5_01417.1_g00009.1, Sme2.5_01418.1_g00014.1, Sme2.5_01424.1_g00002.1, Sme2.5_01424.1_g00003.1, Sme2.5_01425.1_g00004.1, Sme2.5_01428.1_g00009.1, Sme2.5_01435.1_g00003.1, Sme2.5_01435.1_g00004.1, Sme2.5_01439.1_g00005.1,
Sme2.5_01451.1_g00008.1, Sme2.5_01463.1_g00023.1, Sme2.5_01465.1_g00003.1, Sme2.5_01469.1_g00005.1, Sme2.5_01475.1_g00002.1, Sme2.5_01477.1_g00007.1, Sme2.5_01483.1_g00005.1, Sme2.5_01490.1_g00008.1, Sme2.5_01491.1_g00001.1, Sme2.5_01491.1_g00003.1, Sme2.5_01494.1_g00008.1, Sme2.5_01499.1_g00003.1, Sme2.5_01503.1_g00012.1, Sme2.5_01505.1_g00004.1, Sme2.5_01509.1_g00005.1, Sme2.5_01518.1_g00001.1, Sme2.5_01524.1_g00004.1, Sme2.5_01524.1_g00005.1, Sme2.5_01529.1_g00006.1, Sme2.5_01530.1_g00012.1, Sme2.5_01531.1_g00007.1, Sme2.5_01532.1_g00003.1, Sme2.5_01535.1_g00014.1, Sme2.5_01539.1_g00001.1, Sme2.5_01544.1_g00003.1,
Sme2.5_01544.1_g00005.1, Sme2.5_01550.1_g00006.1, Sme2.5_01561.1_g00010.1, Sme2.5_01564.1_g00010.1, Sme2.5_01565.1_g00004.1, Sme2.5_01565.1_g00006.1, Sme2.5_01566.1_g00008.1, Sme2.5_01569.1_g00002.1, Sme2.5_01570.1_g00016.1, Sme2.5_01571.1_g00003.1, Sme2.5_01581.1_g00006.1, Sme2.5_01582.1_g00005.1, Sme2.5_01584.1_g00009.1, Sme2.5_01586.1_g00004.1, Sme2.5_01588.1_g00008.1, Sme2.5_01588.1_g00009.1, Sme2.5_01595.1_g00002.1, Sme2.5_01596.1_g00006.1, Sme2.5_01597.1_g00006.1, Sme2.5_01601.1_g00001.1, Sme2.5_01606.1_g00004.1, Sme2.5_01611.1_g00006.1, Sme2.5_01613.1_g00005.1, Sme2.5_01616.1_g00009.1, Sme2.5_01617.1_g00001.1,
Sme2.5_01618.1_g00016.1, Sme2.5_01625.1_g00006.1, Sme2.5_01628.1_g00012.1, Sme2.5_01628.1_g00013.1, Sme2.5_01632.1_g00007.1, Sme2.5_01640.1_g00001.1, Sme2.5_01643.1_g00012.1, Sme2.5_01648.1_g00003.1, Sme2.5_01657.1_g00003.1, Sme2.5_01660.1_g00003.1, Sme2.5_01661.1_g00009.1, Sme2.5_01666.1_g00001.1, Sme2.5_01666.1_g00002.1, Sme2.5_01675.1_g00003.1, Sme2.5_01689.1_g00006.1, Sme2.5_01690.1_g00003.1, Sme2.5_01692.1_g00006.1, Sme2.5_01702.1_g00004.1, Sme2.5_01705.1_g00002.1, Sme2.5_01708.1_g00010.1, Sme2.5_01709.1_g00002.1, Sme2.5_01723.1_g00004.1, Sme2.5_01723.1_g00007.1, Sme2.5_01725.1_g00010.1, Sme2.5_01746.1_g00001.1,
Sme2.5_01753.1_g00002.1, Sme2.5_01755.1_g00006.1, Sme2.5_01757.1_g00004.1, Sme2.5_01759.1_g00006.1, Sme2.5_01761.1_g00010.1, Sme2.5_01764.1_g00008.1, Sme2.5_01766.1_g00005.1, Sme2.5_01772.1_g00004.1, Sme2.5_01775.1_g00008.1, Sme2.5_01788.1_g00005.1, Sme2.5_01792.1_g00012.1, Sme2.5_01799.1_g00007.1, Sme2.5_01801.1_g00005.1, Sme2.5_01802.1_g00003.1, Sme2.5_01806.1_g00008.1, Sme2.5_01808.1_g00005.1, Sme2.5_01808.1_g00006.1, Sme2.5_01814.1_g00006.1, Sme2.5_01815.1_g00004.1, Sme2.5_01816.1_g00007.1, Sme2.5_01825.1_g00003.1, Sme2.5_01829.1_g00005.1, Sme2.5_01830.1_g00003.1, Sme2.5_01834.1_g00004.1, Sme2.5_01850.1_g00011.1,
Sme2.5_01854.1_g00003.1, Sme2.5_01856.1_g00006.1, Sme2.5_01861.1_g00006.1, Sme2.5_01862.1_g00007.1, Sme2.5_01864.1_g00006.1, Sme2.5_01868.1_g00008.1, Sme2.5_01869.1_g00006.1, Sme2.5_01872.1_g00004.1, Sme2.5_01873.1_g00011.1, Sme2.5_01884.1_g00002.1, Sme2.5_01892.1_g00006.1, Sme2.5_01894.1_g00007.1, Sme2.5_01894.1_g00010.1, Sme2.5_01895.1_g00006.1, Sme2.5_01897.1_g00005.1, Sme2.5_01898.1_g00005.1, Sme2.5_01898.1_g00009.1, Sme2.5_01904.1_g00005.1, Sme2.5_01906.1_g00001.1, Sme2.5_01907.1_g00008.1, Sme2.5_01913.1_g00004.1, Sme2.5_01916.1_g00003.1, Sme2.5_01916.1_g00004.1, Sme2.5_01916.1_g00010.1, Sme2.5_01917.1_g00001.1,
Sme2.5_01917.1_g00004.1, Sme2.5_01928.1_g00015.1, Sme2.5_01931.1_g00006.1, Sme2.5_01956.1_g00006.1, Sme2.5_01957.1_g00004.1, Sme2.5_01961.1_g00004.1, Sme2.5_01971.1_g00005.1, Sme2.5_01984.1_g00011.1, Sme2.5_02006.1_g00007.1, Sme2.5_02006.1_g00011.1, Sme2.5_02014.1_g00001.1, Sme2.5_02014.1_g00002.1, Sme2.5_02014.1_g00009.1, Sme2.5_02022.1_g00002.1, Sme2.5_02030.1_g00007.1, Sme2.5_02033.1_g00004.1, Sme2.5_02042.1_g00006.1, Sme2.5_02042.1_g00011.1, Sme2.5_02053.1_g00004.1, Sme2.5_02054.1_g00001.1, Sme2.5_02054.1_g00005.1, Sme2.5_02057.1_g00004.1, Sme2.5_02057.1_g00010.1, Sme2.5_02060.1_g00004.1, Sme2.5_02062.1_g00004.1,
Sme2.5_02064.1_g00001.1, Sme2.5_02068.1_g00006.1, Sme2.5_02069.1_g00005.1, Sme2.5_02079.1_g00010.1, Sme2.5_02081.1_g00013.1, Sme2.5_02085.1_g00008.1, Sme2.5_02088.1_g00004.1, Sme2.5_02092.1_g00006.1, Sme2.5_02093.1_g00005.1, Sme2.5_02096.1_g00004.1, Sme2.5_02102.1_g00002.1, Sme2.5_02102.1_g00004.1, Sme2.5_02110.1_g00004.1, Sme2.5_02117.1_g00004.1, Sme2.5_02119.1_g00001.1, Sme2.5_02119.1_g00002.1, Sme2.5_02119.1_g00003.1, Sme2.5_02122.1_g00011.1, Sme2.5_02123.1_g00012.1, Sme2.5_02131.1_g00002.1, Sme2.5_02131.1_g00007.1, Sme2.5_02132.1_g00009.1, Sme2.5_02137.1_g00009.1, Sme2.5_02139.1_g00005.1, Sme2.5_02140.1_g00001.1,
Sme2.5_02141.1_g00004.1, Sme2.5_02148.1_g00002.1, Sme2.5_02148.1_g00003.1, Sme2.5_02148.1_g00004.1, Sme2.5_02150.1_g00006.1, Sme2.5_02156.1_g00003.1, Sme2.5_02156.1_g00005.1, Sme2.5_02165.1_g00001.1, Sme2.5_02165.1_g00005.1, Sme2.5_02175.1_g00007.1, Sme2.5_02185.1_g00010.1, Sme2.5_02192.1_g00002.1, Sme2.5_02192.1_g00004.1, Sme2.5_02193.1_g00004.1, Sme2.5_02194.1_g00005.1, Sme2.5_02198.1_g00007.1, Sme2.5_02198.1_g00008.1, Sme2.5_02215.1_g00006.1, Sme2.5_02221.1_g00007.1, Sme2.5_02225.1_g00002.1, Sme2.5_02230.1_g00004.1, Sme2.5_02233.1_g00011.1, Sme2.5_02233.1_g00012.1, Sme2.5_02239.1_g00002.1, Sme2.5_02240.1_g00003.1,
Sme2.5_02267.1_g00001.1, Sme2.5_02267.1_g00002.1, Sme2.5_02267.1_g00009.1, Sme2.5_02268.1_g00006.1, Sme2.5_02273.1_g00009.1, Sme2.5_02276.1_g00004.1, Sme2.5_02283.1_g00002.1, Sme2.5_02284.1_g00005.1, Sme2.5_02284.1_g00006.1, Sme2.5_02284.1_g00014.1, Sme2.5_02289.1_g00008.1, Sme2.5_02290.1_g00002.1, Sme2.5_02290.1_g00003.1, Sme2.5_02290.1_g00004.1, Sme2.5_02298.1_g00009.1, Sme2.5_02308.1_g00008.1, Sme2.5_02310.1_g00001.1, Sme2.5_02311.1_g00005.1, Sme2.5_02315.1_g00005.1, Sme2.5_02319.1_g00007.1, Sme2.5_02319.1_g00008.1, Sme2.5_02319.1_g00009.1, Sme2.5_02322.1_g00003.1, Sme2.5_02328.1_g00005.1, Sme2.5_02333.1_g00001.1,
Sme2.5_02333.1_g00002.1, Sme2.5_02336.1_g00003.1, Sme2.5_02342.1_g00007.1, Sme2.5_02368.1_g00005.1, Sme2.5_02375.1_g00001.1, Sme2.5_02377.1_g00009.1, Sme2.5_02386.1_g00003.1, Sme2.5_02387.1_g00004.1, Sme2.5_02391.1_g00002.1, Sme2.5_02391.1_g00003.1, Sme2.5_02393.1_g00004.1, Sme2.5_02394.1_g00004.1, Sme2.5_02398.1_g00004.1, Sme2.5_02398.1_g00009.1, Sme2.5_02398.1_g00011.1, Sme2.5_02409.1_g00001.1, Sme2.5_02412.1_g00004.1, Sme2.5_02415.1_g00002.1, Sme2.5_02428.1_g00004.1, Sme2.5_02429.1_g00002.1, Sme2.5_02433.1_g00011.1, Sme2.5_02436.1_g00002.1, Sme2.5_02437.1_g00003.1, Sme2.5_02437.1_g00011.1, Sme2.5_02450.1_g00002.1,
Sme2.5_02450.1_g00003.1, Sme2.5_02454.1_g00006.1, Sme2.5_02457.1_g00001.1, Sme2.5_02457.1_g00002.1, Sme2.5_02458.1_g00003.1, Sme2.5_02467.1_g00009.1, Sme2.5_02470.1_g00007.1, Sme2.5_02487.1_g00001.1, Sme2.5_02488.1_g00004.1, Sme2.5_02499.1_g00003.1, Sme2.5_02513.1_g00005.1, Sme2.5_02517.1_g00010.1, Sme2.5_02518.1_g00002.1, Sme2.5_02518.1_g00003.1, Sme2.5_02519.1_g00002.1, Sme2.5_02533.1_g00003.1, Sme2.5_02536.1_g00012.1, Sme2.5_02536.1_g00013.1, Sme2.5_02539.1_g00002.1, Sme2.5_02550.1_g00004.1, Sme2.5_02556.1_g00002.1, Sme2.5_02561.1_g00004.1, Sme2.5_02561.1_g00009.1, Sme2.5_02567.1_g00007.1, Sme2.5_02577.1_g00008.1,
Sme2.5_02581.1_g00001.1, Sme2.5_02589.1_g00003.1, Sme2.5_02612.1_g00001.1, Sme2.5_02617.1_g00002.1, Sme2.5_02618.1_g00004.1, Sme2.5_02618.1_g00005.1, Sme2.5_02626.1_g00002.1, Sme2.5_02627.1_g00001.1, Sme2.5_02641.1_g00006.1, Sme2.5_02642.1_g00006.1, Sme2.5_02642.1_g00007.1, Sme2.5_02649.1_g00005.1, Sme2.5_02661.1_g00006.1, Sme2.5_02678.1_g00002.1, Sme2.5_02678.1_g00003.1, Sme2.5_02680.1_g00004.1, Sme2.5_02697.1_g00004.1, Sme2.5_02705.1_g00002.1, Sme2.5_02707.1_g00009.1, Sme2.5_02708.1_g00010.1, Sme2.5_02720.1_g00003.1, Sme2.5_02720.1_g00005.1, Sme2.5_02721.1_g00002.1, Sme2.5_02723.1_g00008.1, Sme2.5_02724.1_g00004.1,
Sme2.5_02726.1_g00007.1, Sme2.5_02730.1_g00003.1, Sme2.5_02734.1_g00001.1, Sme2.5_02734.1_g00002.1, Sme2.5_02736.1_g00005.1, Sme2.5_02736.1_g00006.1, Sme2.5_02745.1_g00001.1, Sme2.5_02745.1_g00006.1, Sme2.5_02754.1_g00007.1, Sme2.5_02754.1_g00013.1, Sme2.5_02754.1_g00015.1, Sme2.5_02758.1_g00010.1, Sme2.5_02758.1_g00011.1, Sme2.5_02759.1_g00005.1, Sme2.5_02762.1_g00002.1, Sme2.5_02771.1_g00009.1, Sme2.5_02773.1_g00007.1, Sme2.5_02787.1_g00001.1, Sme2.5_02788.1_g00003.1, Sme2.5_02790.1_g00005.1, Sme2.5_02810.1_g00005.1, Sme2.5_02831.1_g00011.1, Sme2.5_02834.1_g00003.1, Sme2.5_02845.1_g00012.1, Sme2.5_02845.1_g00013.1,
Sme2.5_02845.1_g00014.1, Sme2.5_02845.1_g00016.1, Sme2.5_02847.1_g00004.1, Sme2.5_02850.1_g00002.1, Sme2.5_02851.1_g00003.1, Sme2.5_02855.1_g00001.1, Sme2.5_02856.1_g00004.1, Sme2.5_02857.1_g00004.1, Sme2.5_02864.1_g00001.1, Sme2.5_02876.1_g00004.1, Sme2.5_02876.1_g00008.1, Sme2.5_02876.1_g00009.1, Sme2.5_02884.1_g00004.1, Sme2.5_02888.1_g00001.1, Sme2.5_02903.1_g00003.1, Sme2.5_02913.1_g00004.1, Sme2.5_02925.1_g00004.1, Sme2.5_02926.1_g00003.1, Sme2.5_02928.1_g00003.1, Sme2.5_02932.1_g00005.1, Sme2.5_02933.1_g00002.1, Sme2.5_02946.1_g00003.1, Sme2.5_02948.1_g00007.1, Sme2.5_02948.1_g00009.1, Sme2.5_02951.1_g00007.1,
Sme2.5_02953.1_g00004.1, Sme2.5_02960.1_g00002.1, Sme2.5_02960.1_g00012.1, Sme2.5_02979.1_g00003.1, Sme2.5_02980.1_g00006.1, Sme2.5_02985.1_g00005.1, Sme2.5_02995.1_g00001.1, Sme2.5_02995.1_g00004.1, Sme2.5_03003.1_g00006.1, Sme2.5_03004.1_g00002.1, Sme2.5_03010.1_g00004.1, Sme2.5_03017.1_g00003.1, Sme2.5_03018.1_g00002.1, Sme2.5_03037.1_g00006.1, Sme2.5_03039.1_g00007.1, Sme2.5_03049.1_g00001.1, Sme2.5_03051.1_g00003.1, Sme2.5_03053.1_g00006.1, Sme2.5_03057.1_g00002.1, Sme2.5_03057.1_g00008.1, Sme2.5_03058.1_g00004.1, Sme2.5_03071.1_g00006.1, Sme2.5_03077.1_g00005.1, Sme2.5_03078.1_g00004.1, Sme2.5_03088.1_g00001.1,
Sme2.5_03100.1_g00001.1, Sme2.5_03104.1_g00004.1, Sme2.5_03123.1_g00004.1, Sme2.5_03132.1_g00002.1, Sme2.5_03133.1_g00005.1, Sme2.5_03134.1_g00001.1, Sme2.5_03136.1_g00002.1, Sme2.5_03141.1_g00013.1, Sme2.5_03146.1_g00003.1, Sme2.5_03147.1_g00002.1, Sme2.5_03148.1_g00006.1, Sme2.5_03157.1_g00004.1, Sme2.5_03157.1_g00007.1, Sme2.5_03157.1_g00008.1, Sme2.5_03157.1_g00009.1, Sme2.5_03157.1_g00010.1, Sme2.5_03159.1_g00006.1, Sme2.5_03169.1_g00004.1, Sme2.5_03176.1_g00009.1, Sme2.5_03178.1_g00002.1, Sme2.5_03182.1_g00004.1, Sme2.5_03189.1_g00005.1, Sme2.5_03210.1_g00006.1, Sme2.5_03213.1_g00009.1, Sme2.5_03222.1_g00001.1,
Sme2.5_03222.1_g00002.1, Sme2.5_03222.1_g00007.1, Sme2.5_03224.1_g00001.1, Sme2.5_03228.1_g00003.1, Sme2.5_03229.1_g00003.1, Sme2.5_03242.1_g00011.1, Sme2.5_03248.1_g00003.1, Sme2.5_03271.1_g00002.1, Sme2.5_03280.1_g00001.1, Sme2.5_03287.1_g00009.1, Sme2.5_03292.1_g00003.1, Sme2.5_03297.1_g00006.1, Sme2.5_03297.1_g00007.1, Sme2.5_03299.1_g00005.1, Sme2.5_03301.1_g00001.1, Sme2.5_03309.1_g00002.1, Sme2.5_03311.1_g00012.1, Sme2.5_03333.1_g00009.1, Sme2.5_03350.1_g00001.1, Sme2.5_03351.1_g00002.1, Sme2.5_03357.1_g00003.1, Sme2.5_03362.1_g00003.1, Sme2.5_03362.1_g00004.1, Sme2.5_03364.1_g00004.1, Sme2.5_03367.1_g00001.1
